One subsystem of AGORA2 Xanthomonas massiliensis CSUR P2129, a genome-scale metabolic model of Xanthomonas massiliensis CSUR P2129, version 2.01: 22 reactions and 26 genes.

1. Methyltransferase, EC 2.1.1.-
   5 Methyltetrahydropteroyltri L glutamate + S-Adenosyl-L-homocysteine + proton ⇌ S-Adenosyl-L-methionine + Tetrahydropteroyltri L glutamate  (cytosol)
   Genes: BN3794_RS01865

2. Adenosylhomocysteinase, EC 3.3.1.1
   S-Adenosyl-L-homocysteine + Water ⇌ Adenosine + L-homocysteine  (cytosol)
   Genes: BN3794_RS07325 or BN3794_RS13200

3. O-Acetyl-L-homoserine acetate-lyase, EC 2.5.1.49
   O-Acetyl-L-homoserine + Reduced thioredoxin + thiosulfate(2-) ⇌ Acetate + proton + L-homocysteine + Sulfite + Oxidized thioredoxin  (cytosol)
   Genes: BN3794_RS10765

4. cysteine synthase (Thiosulfate), EC 2.5.1.47
   O-Acetyl-L-serine + Reduced thioredoxin + thiosulfate(2-) ⇌ Acetate + L-cysteine + proton + Sulfite + Oxidized thioredoxin  (cytosol)
   Genes: BN3794_RS05165 or BN3794_RS10180

5. Cysteine Desulfhydrase, EC 4.4.1.1
   L-cysteine + Water → Hydrogen sulfide + Ammonium + Pyruvate  (cytosol)
   Genes: BN3794_RS03865

6. O-acetylhomoserine (thiol)-lyase, EC 2.5.1.49
   O-Acetyl-L-homoserine + Hydrogen sulfide → Acetate + proton + L-homocysteine  (cytosol)
   Genes: BN3794_RS10765

7. Cystathionine Beta-Synthase, EC 4.2.1.22
   L-homocysteine + L-serine → L-cystathionine + Water  (cytosol)
   Genes: BN3794_RS15495 or BN3794_RS03860

8. Cystathionine G-Lyase, EC 4.4.1.1
   L-cystathionine + Water → 2-Oxobutanoate + L-cysteine + Ammonium  (cytosol)
   Genes: BN3794_RS03865

9. 5-MethyltetrahydrofolateL-homocysteine S-methyltransferase, EC 2.1.1.13
   5-Methyltetrahydrofolate + L-homocysteine ⇌ proton + L-methionine + 5,6,7,8-Tetrahydrofolate  (cytosol)
   Genes: BN3794_RS09130 or BN3794_RS09135

10. Methionine Adenosyltransferase, EC 2.5.1.6
   ATP + Water + L-methionine → S-Adenosyl-L-methionine + hydrogenphosphate + Diphosphate  (cytosol)
   Genes: BN3794_RS12830

11. L-methionine-S-oxide reductase, reversible, EC 1.8.4.13, 1.8.4.14
   L-Methionine Sulfoxide + Reduced thioredoxin ⇌ Water + L-methionine + Oxidized thioredoxin  (cytosol)
   Genes: BN3794_RS12595 or BN3794_RS03820

12. 5 methyltetrahydropteroyltriglutamate homocysteine S methyltransferase, EC 2.1.1.14
   5 Methyltetrahydropteroyltri L glutamate + L-homocysteine → L-methionine + Tetrahydropteroyltri L glutamate  (cytosol)
   Genes: BN3794_RS01865

13. cysteine synthase, EC 2.5.1.47
   O-Acetyl-L-serine + Hydrogen sulfide → Acetate + L-cysteine + proton  (cytosol)
   Genes: BN3794_RS10180 or BN3794_RS05165

14. 2-Hydroxy-3-keto-5-methylthiopentenyl-1-phosphate isomerase, EC 5.3.2.5
   2-Hydroxy-3-keto-5-methylthiopentenyl-1-phosphate → 2,3-diketo-5-methylthio-1-phosphopentane  (cytosol)
   Genes: BN3794_RS01380 or BN3794_RS07300

15. Acireductone Synthase (Homo Sapiens)
   2,3-diketo-5-methylthio-1-phosphopentane + Water → 1,2-Dihydroxy-5-(Methylthio)Pent-1-En-3-One + proton + hydrogenphosphate  (cytosol)
   Genes: BN3794_RS07300 or BN3794_RS01380

16. Acireductone Dixoygenase 1 (Homo Sapiens)
   1,2-Dihydroxy-5-(Methylthio)Pent-1-En-3-One + O2 → 2-keto-4-methylthiobutyrate + Formate + proton  (cytosol)
   Genes: BN3794_RS07305

17. 2-keto-4-methylthiobutyrate transamination, EC 2.6.1.5, 2.6.1.57
   2-keto-4-methylthiobutyrate + L-glutamate → 2-Oxoglutarate + L-methionine  (cytosol)
   Genes: BN3794_RS08860

18. homoserine O-trans-acetylase, EC 2.3.1.31
   Acetyl-CoA + L-homoserine ⇌ O-Acetyl-L-homoserine + Coenzyme A  (cytosol)
   Genes: BN3794_RS08905 or BN3794_RS10770

19. L-methionine-R-sulfoxide reductase, EC 1.8.4.14
   L-methionine-R-sulfoxide + Reduced thioredoxin → Water + L-methionine + Oxidized thioredoxin  (cytosol)
   Genes: BN3794_RS03820

20. phosphoadenylyl-sulfate reductase (glutaredoxin), EC 1.8.4.8
   glutaredoxin (reduced) + Phosphoadenosine phosphosulfate → glutaredoxin (oxidized) + 2 proton + adenosine 3,5-bismonophosphate(4-) + Sulfite  (cytosol)
   Genes: BN3794_RS13205

21. RE3009C
   Phosphoadenosine phosphosulfate + Reduced thioredoxin → 2 proton + adenosine 3,5-bismonophosphate(4-) + Sulfite + Oxidized thioredoxin  (cytosol)
   Genes: BN3794_RS01600 or BN3794_RS12440 or BN3794_RS16450

22. L-Serine Ammonia-Lyase Ec:4.3.1.17
   L-serine → Ammonium + Pyruvate  (cytosol)
   Genes: (BN3794_RS10750 and BN3794_RS10750) or BN3794_RS04660

Subsystem: Methionine and cysteine metabolism